ADP-L-glycero-beta-D-manno-heptose biosynthesis in Pseudohongiella acticola

Class: Nucleotide-sugar biosynthesis. Proteins placed by automatic annotation (unreviewed entries).

Sub-pathway: ADP-L-glycero-beta-D-manno-heptose from D-glycero-beta-D-manno-heptose 7-phosphate
Step 1 of 4: D-glycero-beta-D-manno-heptose-7-phosphate kinase (EC 2.7.1.167); D-glycero-beta-D-manno-heptose 1-phosphate adenylyltransferase (EC 2.7.7.70). Genes: hldE (PHACT_07830, A0A1E8CLB7)
  D-glycero-beta-D-manno-heptose 7-phosphate + ATP = D-glycero-beta-D-manno-heptose 1,7-bisphosphate + ADP + H(+) [RHEA:27473]
  D-glycero-beta-D-manno-heptose 1-phosphate + ATP + H(+) = ADP-D-glycero-beta-D-manno-heptose + diphosphate [RHEA:27465]
